AGORA2 Lachnospiraceae nov ERR1022389: Tetrahydrobiopterin metabolism
Organism: Lachnospiraceae nov ERR1022389
3 reactions and 4 genes.
Reactions are grouped by the subsystem they have in other AGORA2 strains.

1. 6, 7-Dihydropteridine Reductase (DHPR), EC 1.5.1.34
   6,7-dihydrobiopterin + H+ + NADH => NAD+ + 5,6,7,8-tetrahydrobiopterin  (cytoplasm)
   Genes: ERR1022389.contigs.RAST.CDS.209 or ERR1022389.contigs.RAST.CDS.210

2. GTP Cyclohydrolase I (GTPCI), EC 3.5.4.16
   GTP + H2O => 7,8-dihydroneopterin 3-triphosphate(4-) + Formate + H+  (cytoplasm)
   Genes: ERR1022389.contigs.RAST.CDS.2481 or ERR1022389.contigs.RAST.CDS.1217

3. NADPH:6, 7-Dihydropteridine Oxidoreductase Ec:1.5.1.34 (r0398)
   6,7-dihydrobiopterin + H+ + NADPH => NADP+ + 5,6,7,8-tetrahydrobiopterin  (cytoplasm)
   Genes: ERR1022389.contigs.RAST.CDS.210 or ERR1022389.contigs.RAST.CDS.209

Genes: ERR1022389.contigs.RAST.CDS.209, ERR1022389.contigs.RAST.CDS.210, ERR1022389.contigs.RAST.CDS.2481, ERR1022389.contigs.RAST.CDS.1217